Alternate Carbon Metabolism in Vibrio tritonius JCM 16456
Subsystem of EMBL GEMs Vibrio tritonius JCM 16456, a genome-scale metabolic model of Vibrio tritonius JCM 16456. It holds 113 reactions and 119 genes.
The model file names no subsystems; reactions are grouped by the subsystem or pathway that their identifiers have in BiGG, VMH, KEGG or MetaCyc, so a group may be only a fragment of its pathway.

reaction | equation | compartment | EC | gene rule | PMID
2DGLCNRx: 2-dehydro-D-gluconate reductase (NADH) | H+ + NADH + 2-Dehydro-D-gluconate => D-Gluconate + NAD+ | cytosol | - | WP_068718137.1 | -
5DGLCNR: 5-dehydro-D-gluconate reductase | 5-Dehydro-D-gluconate + H+ + NADPH <=> D-Gluconate + NADP+ | cytosol | 1.1.1.69 | WP_068718706.1 | -
GNK: Gluconokinase | ATP + D-Gluconate => 6-Phospho-D-gluconate + ADP + H+ | cytosol | 2.7.1.12 | WP_068715731.1 | -
2DGLCNRy: 2-dehydro-D-gluconate reductase (NADPH) | H+ + NADPH + 2-Dehydro-D-gluconate => D-Gluconate + NADP+ | cytosol | 1.1.1.215 | WP_068718137.1 | -
A5PISO: Arabinose-5-phosphate isomerase | D-Ribulose 5-phosphate <=> D-Arabinose 5-phosphate | cytosol | 5.3.1.13 | WP_068711583.1 or WP_068715201.1 | -
AAMYLpp: Alpha-amylase (periplasm) | 1,4-alpha-D-glucan => Maltohexaose | periplasm | - | - | -
AB6PGH: Arbutin 6-phosphate glucohydrolase | Arbutin 6-phosphate + H2O => D-Glucose 6-phosphate + Hydroquinone | cytosol | 3.2.1.86 | WP_068713190.1 or WP_068716896.1 or WP_068718142.1 | -
PGMT: Phosphoglucomutase | D-Glucose 1-phosphate <=> D-Glucose 6-phosphate | cytosol | 5.4.2.5 | WP_068712639.1 or WP_068718118.1 or WP_068718264.1 | -
ACM6PH: N-acetylmuramate 6-phosphate hydrolase | N-acetylmuramate 6-phosphate + H2O => N-Acetyl-D-glucosamine 6-phosphate + D-Lactate | cytosol | 4.2.1.126 | WP_068714836.1 | -
AGDC: N-acetylglucosamine-6-phosphate deacetylase | N-Acetyl-D-glucosamine 6-phosphate + H2O => Acetate + D-Glucosamine 6-phosphate | cytosol | 3.5.1.25 | WP_068714275.1 | -
G6PDA: Glucosamine-6-phosphate deaminase | D-Glucosamine 6-phosphate + H2O => D-Fructose 6-phosphate + Ammonium | cytosol | 3.5.99.6 | WP_068718889.1 | -
F6PP: D-fructose 6-phosphate phosphatase | D-Fructose 6-phosphate + H2O => D-Fructose + Phosphate | cytosol | - | WP_068717449.1 | -
HEX7: Hexokinase (D-fructose:ATP) | ATP + D-Fructose => ADP + D-Fructose 6-phosphate + H+ | cytosol | 2.7.1.4 | WP_068713232.1 | -
M1PD: Mannitol-1-phosphate 5-dehydrogenase | D-Mannitol 1-phosphate + NAD+ <=> D-Fructose 6-phosphate + H+ + NADH | cytosol | 1.1.1.17 | WP_068718897.1 | -
MAN6PI: Mannose-6-phosphate isomerase | D-Mannose 6-phosphate <=> D-Fructose 6-phosphate | cytosol | 5.3.1.8 | WP_068711549.1 | -
XYLI2: Xylose isomerase | D-Glucose <=> D-Fructose | cytosol | 5.3.1.5 | WP_068714586.1 | -
ALCD1: Alcohol dehydrogenase (methanol) | Methanol + NAD+ <=> Formaldehyde + H+ + NADH | cytosol | 1.1.1.244 | WP_068718209.1 | -
ALCD19: Alcohol dehydrogenase (glycerol) | D-Glyceraldehyde + H+ + NADH <=> Glycerol + NAD+ | cytosol | 1.1.1.72 | WP_068714053.1 or WP_068714426.1 or (WP_068716479.1 and WP_068716535.1) | -
GLYCDx: Glycerol dehydrogenase | Glycerol + NAD+ => Dihydroxyacetone + H+ + NADH | cytosol | 1.1.1.6 | WP_068714576.1 or WP_082712304.1 | -
GLYK: Glycerol kinase | ATP + Glycerol => ADP + Glycerol 3-phosphate + H+ | cytosol | 2.7.1.30 | WP_068716799.1 or WP_068718185.1 | -
G3PD2: Glycerol-3-phosphate dehydrogenase (NADP) | Glycerol 3-phosphate + NADP+ <=> Dihydroxyacetone phosphate + H+ + NADPH | cytosol | 1.1.1.94 | WP_068715413.1 | -
ALKP: Alkaline phosphatase | Dihydroxyacetone phosphate + H2O => Dihydroxyacetone + Phosphate | cytosol | 3.1.3.2 | WP_068719028.1 | -
RMPA: Rhamnulose-1-phosphate aldolase | L-Rhamnulose 1-phosphate <=> Dihydroxyacetone phosphate + L-Lactaldehyde | cytosol | 4.1.2.19 | WP_068713430.1 | -
TGBPA: Tagatose-bisphosphate aldolase | D-Tagatose 1,6-biphosphate <=> Dihydroxyacetone phosphate + Glyceraldehyde 3-phosphate | cytosol | 4.1.2.40 | - | -
LCADi: Lactaldehyde dehydrogenase | H2O + L-Lactaldehyde + NAD+ => 2 H+ + L-Lactate + NADH | cytosol | 1.2.1.22 | WP_068712779.1 or WP_068713862.1 or WP_068716619.1 or WP_068718463.1 | -
LCARS: Lacaldehyde reductase (S-propane-1,2-diol forming) | H+ + L-Lactaldehyde + NADH <=> (S)-Propane-1,2-diol + NAD+ | cytosol | 1.1.1.77 | WP_068716837.1 | -
G3PT: Glycerol-3-phosphatase | Glycerol 3-phosphate + H2O => Glycerol + Phosphate | cytosol | 3.1.3.21 | WP_068717176.1 or WP_068717449.1 | -
ALCD4: Alcohol dehydrogenase (butanol) | NAD+ + Butanol <=> Butanal + H+ + NADH | cytosol | 1.1.1, 1.1.1.- | WP_068712189.1 or WP_068714053.1 or WP_068718209.1 | -
ALDD4: Aldehyde dehydrogenase (butanal, NAD) | Butanal + H2O + NAD+ => Butyrate (n-C4:0) + 2 H+ + NADH | cytosol | - | WP_068713862.1 | -
ALDD3y: Aldehyde dehydrogenase (propanal, NADP) | H2O + NADP+ + Propanal => 2 H+ + NADPH + Propionate (n-C3:0) | cytosol | - | WP_068718463.1 | -
ACCOAL: Acetate-CoA ligase (ADP-forming) | ATP + CoA + Propionate (n-C3:0) => ADP + Phosphate + Propanoyl-CoA | cytosol | 6.2.1.13 | WP_068711657.1 | -
MCITS: 2-methylcitrate synthase | H2O + Oxaloacetate + Propanoyl-CoA => 2-Methylcitrate + CoA + H+ | cytosol | 2.3.3.5 | WP_068713599.1 | -
MCITD: 2-methylcitrate dehydratase | 2-Methylcitrate => Cis-2-Methylaconitate + H2O | cytosol | 4.2.1.79 | WP_068713600.1 | -
MICITDr: 2-methylisocitrate dehydratase | Cis-2-Methylaconitate + H2O <=> Methylisocitrate | cytosol | 4.2.1.99 | WP_068714959.1 | -
MCITL2: Methylisocitrate lyase | Methylisocitrate <=> Pyruvate + Succinate | cytosol | 4.1.3.30 | WP_068713598.1 | -
PTA2: Phosphate acetyltransferase | Phosphate + Propanoyl-CoA => CoA + Propanoyl phosphate | cytosol | 2.3.1.8 | WP_068713248.1 | -
PPAKr: Propionate kinase | ADP + Propanoyl phosphate <=> ATP + Propionate (n-C3:0) | cytosol | 2.7.2.15 | - | -
ALLTAMH: Allantoate amidohydrolase | Allantoate + 2 H+ + 2 H2O => CO2 + 2 Ammonium + (-)-Ureidoglycolate | cytosol | 3.5.3.9 | WP_068717655.1 | -
ALTRH: Altronate hydrolase | D-Altronate => 2-Dehydro-3-deoxy-D-gluconate + H2O | cytosol | 4.2.1.7 | WP_068719149.1 | -
DDGLK: 2-dehydro-3-deoxygluconokinase | 2-Dehydro-3-deoxy-D-gluconate + ATP => 2-Dehydro-3-deoxy-D-gluconate 6-phosphate + ADP + H+ | cytosol | 2.7.1.45 | WP_068718619.1 | -
ARABDI: L-fucose isomerase | D Arabinose <=> D-Ribulose | cytosol | 5.3.1.3 | WP_068712069.1 | -
ARAI: L-arabinose isomerase | L-Arabinose <=> L-Ribulose | cytosol | 5.3.1.4 | WP_068715707.1 | -
RBK_L1: L-ribulokinase (L-ribulose) | ATP + L-Ribulose => ADP + H+ + L-Ribulose 5-phosphate | cytosol | 2.7.1.16 | WP_068715711.1 | -
RBP4E: L-ribulose-phosphate 4-epimerase | L-Ribulose 5-phosphate <=> D-Xylulose 5-phosphate | cytosol | 5.1.3.4 | WP_068713129.1 or WP_068715709.1 | -
ARGDr: Arginine deiminase | L-Arginine + H2O => L-Citrulline + Ammonium | cytosol | 3.5.3.6 | WP_068713759.1 | -
ASCBPL: L-ascorbate 6-phosphate lactonase | L-ascorbate-6-phosphate + H2O => 3-keto-L-gulonate-6-phosphate + H+ | cytosol | 3.1.1.- | WP_068713143.1 | -
KG6PDC: 3-keto-L-gulonate 6-phosphate decarboxylase | 3-keto-L-gulonate-6-phosphate + H+ => CO2 + L-Xylulose 5-phosphate | cytosol | 4.1.1.85 | WP_068713125.1 | -
X5PL3E: L-xylulose 5-phosphate 3-epimerase | L-Xylulose 5-phosphate => L-Ribulose 5-phosphate | cytosol | 5.1.3.22 | WP_068713123.1 or WP_068715709.1 | -
BGLA1: 6-phospho-beta-glucosidase | H2O + 6pgg c => D-Glucose 6-phosphate + D-Glucose | cytosol | - | WP_068718142.1 | -
CDGUNPD: 3,5-cyclic-nucleotide phosphodiesterase | H2O + Cyclic diguanosine monophosphate => H+ + 5-Phosphoguanylyl(3->5)guanosine | cytosol | - | WP_068714534.1 or WP_068714890.1 or WP_068715144.1 or WP_068715591.1 or WP_068715643.1 or WP_068717402.1 or WP_068717431.1 or WP_068717840.1 or WP_068718212.1 or WP_082712283.1 | -
DC6PH: Diacetylchitobiose-6-phosphate hydrolase | Diacetylchitobiose-6-phosphate + H2O => N-Acetyl-D-glucosamine + N-Acetyl-D-glucosamine 6-phosphate | cytosol | - | - | -
DTARTD: D(-)-tartrate dehydratase | D-tartrate => H2O + Oxaloacetate | cytosol | 4.2.1.81 | WP_068713576.1 | -
FAO4: Fatty acid oxidation (Butanoyl-CoA ) | Butanoyl-CoA + FAD + H2O + NAD+ => Acetoacetyl-CoA + FADH2 + H+ + NADH | cytosol | - | WP_068714051.1 and WP_068715788.1 | -
FFSD: Beta-fructofuranosidase | H2O + Sucrose 6-phosphate => D-Fructose + D-Glucose 6-phosphate | cytosol | 3.2.1.26 | WP_068713226.1 | -
FRUK: Fructose-1-phosphate kinase | ATP + D-Fructose 1-phosphate => ADP + D-Fructose 1,6-bisphosphate + H+ | cytosol | 2.7.1.56 | WP_068717508.1 | -
G2PP: Glycerol-2-phosphate phosphatase | Glycerol 2-phosphate + H2O => Glycerol + Phosphate | cytosol | 3.1.3.19 | WP_068714747.1 | -
G2PPpp: Glycerol 2-phosphate phosphatase (periplasmic) | Glycerol 2-phosphate + H2O => Glycerol + Phosphate | periplasm | 3.1.3.19 | WP_082712211.1 | -
GALCTD: Galactarate dehydratase | D-Galactarate => 5-Dehydro-4-deoxy-D-glucarate + H2O | cytosol | 4.2.1.42 | WP_068718487.1 | -
GLCRAL: 5-dehydro-4-deoxyglucarate aldolase | 5-Dehydro-4-deoxy-D-glucarate => 2-Hydroxy-3-oxopropanoate + Pyruvate | cytosol | 4.1.2.20 | WP_068716711.1 | -
HPYRI: Hydroxypyruvate isomerase | Hydroxypyruvate <=> 2-Hydroxy-3-oxopropanoate | cytosol | 5.3.1.22 | - | -
TRSARr: Tartronate semialdehyde reductase | 2-Hydroxy-3-oxopropanoate + H+ + NADH <=> (R)-Glycerate + NAD+ | cytosol | 1.1.1.60 | WP_068713861.1 or WP_068716319.1 or WP_068716713.1 | -
GALM2pp: Aldose-1-epimerase | Beta D-Galactose => D-Galactose | periplasm | 5.1.3.3 | WP_068712244.1 or WP_068718811.1 | -
GALS3: A-galactosidase (melibiose) | H2O + Melibiose => D-Galactose + D-Glucose | cytosol | 3.2.1.22 | WP_068713098.1 | -
GALKr: Galactokinase | ATP + D-Galactose <=> ADP + Alpha-D-Galactose 1-phosphate + H+ | cytosol | 2.7.1.6 | WP_068713956.1 | -
UGLT: UDPglucose--hexose-1-phosphate uridylyltransferase | Alpha-D-Galactose 1-phosphate + UDPglucose <=> D-Glucose 1-phosphate + UDPgalactose | cytosol | 2.7.7.12 | WP_068713957.1 | -
MLTP1: Maltodextrin phosphorylase (maltopentaose) | Maltopentaose + Phosphate <=> D-Glucose 1-phosphate + Maltotetraose | cytosol | 2.4.1.1 | WP_068716146.1 | -
MLTP2: Maltodextrin phosphorylase (maltohexaose) | Maltohexaose + Phosphate <=> D-Glucose 1-phosphate + Maltopentaose | cytosol | 2.4.1.1 | WP_068716146.1 | -
MLTP3: Maltodextrin phosphorylase (maltoheptaose) | Maltoheptaose + Phosphate <=> D-Glucose 1-phosphate + Maltohexaose | cytosol | 2.4.1.1 | WP_068716146.1 | -
AMALT4: Amylomaltase (maltohexaose) | Maltose + Maltohexaose => D-Glucose + Maltoheptaose | cytosol | 2.4.1.25 | WP_068716148.1 | -
AMALT3: Amylomaltase (maltopentaose) | Maltose + Maltopentaose => D-Glucose + Maltohexaose | cytosol | 2.4.1.25 | WP_068716148.1 | -
AMALT2: Amylomaltase (maltotetraose) | Maltose + Maltotetraose => D-Glucose + Maltopentaose | cytosol | 2.4.1.25 | WP_068716148.1 | -
MLTG2: Maltodextrin glucosidase (maltotetraose) | H2O + Maltotetraose => D-Glucose + Maltotriose | cytosol | - | - | -
AMALT1: Amylomaltase (maltotriose) | Maltose + Maltotriose => D-Glucose + Maltotetraose | cytosol | 2.4.1.25 | WP_068716148.1 | -
MLTG1: Maltodextrin glucosidase (maltotriose) | H2O + Maltotriose => D-Glucose + Maltose | cytosol | 3.2.1.20 | - | -
UDPG4E: UDPglucose 4-epimerase | UDPglucose <=> UDPgalactose | cytosol | 5.1.3.2 | WP_068711499.1 or WP_068711501.1 or WP_068718298.1 | -
GLCRD: Glucarate dehydratase | D-Glucarate => 5-Dehydro-4-deoxy-D-glucarate + H2O | cytosol | 4.2.1.40 | WP_068716719.1 or WP_068717459.1 | -
GUI1: Glucuronate isomerase (D-glucuronate) | D-Glucuronate <=> D-Fructuronate | cytosol | 5.3.1.12 | WP_068718903.1 | -
MANAO: Mannonate oxidoreductase | D-Mannonate + NAD+ <=> D-Fructuronate + H+ + NADH | cytosol | 1.1.1.57 | WP_082712424.1 | -
GUI2: Glucuronate isomerase (D-galacturonate) | D-Galacturonate <=> D-Tagaturonate | cytosol | 5.3.1.12 | WP_068718903.1 | -
TAGURr: Tagaturonate reductase | D-Altronate + NAD+ <=> H+ + NADH + D-Tagaturonate | cytosol | 1.1.1.58 | - | -
HPYRRx: Hydroxypyruvate reductase (NADH) | H+ + Hydroxypyruvate + NADH => (R)-Glycerate + NAD+ | cytosol | 1.1.1.81 | WP_068715165.1 or WP_068716700.1 or WP_068717062.1 or WP_068718137.1 | -
HPYRRy: Hydroxypyruvate reductase (NADPH) | H+ + Hydroxypyruvate + NADPH => (R)-Glycerate + NADP+ | cytosol | 1.1.1.81 | WP_068716700.1 or WP_068718137.1 | -
INOSR: Ketoinositol reductase | Myo-Inositol + NADP+ <=> H+ + NADPH + 2-Inosose | cytosol | - | WP_068716527.1 | -
LACZ: B-galactosidase | H2O + Lactose => D-Galactose + D-Glucose | cytosol | 3.2.1.23 | WP_068713096.1 or WP_068713566.1 or WP_082712408.1 | -
LYXI: Lyxose isomerase | L-Lyxose => L-Xylulose | cytosol | 5.3.1.- | WP_068713427.1 | -
XYLK2: L-xylulokinase | ATP + L-Xylulose => ADP + H+ + L-Xylulose 5-phosphate | cytosol | 2.7.1.53 | WP_068715711.1 | -
MNNH: D-mannonate hydrolyase | D-Mannonate => 2-Dehydro-3-deoxy-D-gluconate + H2O | cytosol | 4.2.1.8 | WP_068718911.1 | -
OBTFL: 2-Oxobutanoate formate lyase | 2-Oxobutanoate + CoA => Formate + Propanoyl-CoA | cytosol | 2.3.1.54 | WP_068712203.1 or WP_068714101.1 or (WP_068714101.1 and WP_068714103.1) or (WP_068717852.1 and WP_068717853.1) or (WP_068712203.1 and WP_068714101.1 and WP_068714103.1) | -
PFK_2: Phosphofructokinase | ATP + D-Tagatose 6-phosphate => ADP + H+ + D-Tagatose 1,6-biphosphate | cytosol | 2.7.1.56 | WP_068715483.1 or WP_068717508.1 | -
PGLYCP: Phosphoglycolate phosphatase | 2-Phosphoglycolate + H2O => Glycolate + Phosphate | cytosol | 3.1.3.18 | WP_068715367.1 or WP_068718819.1 | -
PMANM: Phosphomannomutase | D-Mannose 1-phosphate <=> D-Mannose 6-phosphate | cytosol | 5.4.2.8 | WP_068711547.1 or WP_068716271.1 | -
MN6PP: Mannose 6-phosphate phosphatase | H2O + D-Mannose 6-phosphate => D-Mannose + Phosphate | cytosol | - | WP_068717449.1 | -
HEX4: Hexokinase (D-mannose:ATP) | ATP + D-Mannose => ADP + H+ + D-Mannose 6-phosphate | cytosol | 2.7.1.7 | - | -
PPM: Phosphopentomutase | Alpha-D-Ribose 1-phosphate <=> Alpha-D-Ribose 5-phosphate | cytosol | 5.4.2, 5.4.2.2, 5.4.2.7 | WP_068712227.1 | -
R5PP: Ribose 5-phosphate phosphatase | H2O + Alpha-D-Ribose 5-phosphate => Phosphate + D-Ribose | cytosol | - | WP_068717449.1 | -
RBK: Ribokinase | ATP + D-Ribose => ADP + H+ + Alpha-D-Ribose 5-phosphate | cytosol | 2.7.1.15 | WP_068718731.1 | -
PPM2: Phosphopentomutase 2 (deoxyribose) | 2-Deoxy-D-ribose 1-phosphate <=> 2-Deoxy-D-ribose 5-phosphate | cytosol | 5.4.2.7 | WP_068712227.1 | -
DRPA: Deoxyribose-phosphate aldolase | 2-Deoxy-D-ribose 5-phosphate => Acetaldehyde + Glyceraldehyde 3-phosphate | cytosol | 4.1.2.4 | WP_068712224.1 | -
ALDD2x: Aldehyde dehydrogenase (acetaldehyde, NAD) | Acetaldehyde + H2O + NAD+ => Acetate + 2 H+ + NADH | cytosol | 1.2.1.5 | WP_068713862.1 or WP_068716619.1 or WP_068718463.1 | -
ALDD2y: Aldehyde dehydrogenase (acetaldehyde, NADP) | Acetaldehyde + H2O + NADP+ => Acetate + 2 H+ + NADPH | cytosol | 1.2.1.5 | WP_068718463.1 | -
R5PPpp: Ribose 5-phosphate phosphatase | H2O + Alpha-D-Ribose 5-phosphate => Phosphate + D-Ribose | periplasm | - | WP_082712211.1 | -
RMI: L-rhamnose isomerase | L-Rhamnose <=> L-Rhamnulose | cytosol | 5.3.1.14 | WP_068713427.1 | -
RMK: Rhamnulokinase | ATP + L-Rhamnulose => ADP + H+ + L-Rhamnulose 1-phosphate | cytosol | 2.7.1.5 | WP_068713426.1 | -
SUCR: Sucrose hydrolyzing enzyme | H2O + Sucrose => D-Fructose + D-Glucose | cytosol | 3.2.1.48 | WP_068713226.1 | -
TARTD: L(+)-tartrate dehydratase | L-tartrate => H2O + Oxaloacetate | cytosol | 4.2.1.32 | WP_068717240.1 and WP_068717242.1 | -
TREHpp: Alpha,alpha-trehalase (periplasm) | H2O + Trehalose => 2 D-Glucose | periplasm | 3.2.1.28 | - | -
UACGALPpp: UDP-N-acetyl-D-galactosamine pyrophosphohydrolase (periplasm) | H2O + UDP-N-acetyl-D-galactosamine => N-Acetyl-D-galactosamine 1-phosphate + 2 H+ + UMP | periplasm | 3.6.1.45 | WP_068712512.1 | -
UACGAMPpp: UDP-N-acetyl-D-glucosamine pyrophosphohydrolase (periplasm) | H2O + UDP-N-acetyl-D-glucosamine => N-Acetyl-D-glucosamine 1-phosphate + 2 H+ + UMP | periplasm | 3.6.1.45 | WP_068712512.1 | -
UDPGALPpp: UDPgalactose pyrophosphohydrolase | H2O + UDPgalactose => Alpha-D-Galactose 1-phosphate + 2 H+ + UMP | periplasm | 3.6.1.45 | WP_068712512.1 | -
UDPGPpp: UDPglucose pyrophosphohydrolase | H2O + UDPglucose => D-Glucose 1-phosphate + 2 H+ + UMP | periplasm | 3.6.1.9 | WP_068712512.1 | -
UGLCURPpp: UDP-D-glucuronate pyrophosphohydrolase (periplasm) | H2O + UDP-D-glucuronate => D-Glucuronate 1-phosphate + 2 H+ + UMP | periplasm | - | WP_068712512.1 | -
XYLI1: Xylose isomerase | D-Xylose <=> D-Xylulose | cytosol | 5.3.1.5 | WP_068714586.1 | -
XYLK: Xylulokinase | ATP + D-Xylulose => ADP + H+ + D-Xylulose 5-phosphate | cytosol | 2.7.1.17 | WP_068714591.1 or WP_068715711.1 | -